Organism: Petunia axillaris
Source: MapMan bin assignment (PLAZA 5.0)

Synthase (1):
Peaxi162Scf00045g00144

Acyltransferase (1):
Peaxi162Scf00037g01215

Synthase (2):
Peaxi162Scf00295g00058, Peaxi162Scf00183g00923

Kinase activities (30):
Peaxi162Scf00684g00421, Peaxi162Scf00696g00313, Peaxi162Scf00320g00020, Peaxi162Scf00242g00110, Peaxi162Scf00075g00171, Peaxi162Scf00188g00106, Peaxi162Scf00337g00815, Peaxi162Scf00117g01015, Peaxi162Scf00716g00019, Peaxi162Scf00717g00315, Peaxi162Scf00011g00425, Peaxi162Scf00159g00018, Peaxi162Scf00084g00168, Peaxi162Scf00061g00027, Peaxi162Scf00074g00733, Peaxi162Scf00152g01333, Peaxi162Scf00258g00045, Peaxi162Scf00767g00520, Peaxi162Scf01713g00011, Peaxi162Scf01286g00001, Peaxi162Scf00435g01211, Peaxi162Scf00076g00527, Peaxi162Scf00376g00836, Peaxi162Scf00253g00147, Peaxi162Scf00038g02250,
Peaxi162Scf00589g00320, Peaxi162Scf00884g00004, Peaxi162Scf00407g00625, Peaxi162Scf00003g04836, Peaxi162Scf00786g00015

Kinase activities (13):
Peaxi162Scf00028g00119, Peaxi162Scf00045g00112, Peaxi162Scf00129g00546, Peaxi162Scf00140g00065, Peaxi162Scf00160g00829, Peaxi162Scf00314g00710, Peaxi162Scf00516g00314, Peaxi162Scf00516g00644, Peaxi162Scf00628g00515, Peaxi162Scf00674g00037, Peaxi162Scf00700g00725, Peaxi162Scf00815g00314, Peaxi162Scf01205g00172

MapMan bin: Multi-process regulation > phosphatidylinositol and inositol phosphate system > biosynthesis
Identifier: 27.5.1
Parent bin: Multi-process regulation > phosphatidylinositol and inositol phosphate system
Child terms with annotated genes: Multi-process regulation > phosphatidylinositol and inositol phosphate system > biosynthesis > phosphatidylinositol synthase (PIS) (1); Multi-process regulation > phosphatidylinositol and inositol phosphate system > biosynthesis > lyso-phosphatidylinositol acyltransferase (LPIAT) (1); Multi-process regulation > phosphatidylinositol and inositol phosphate system > biosynthesis > myo-inositol-1-phosphate synthase (MIPS) (2); Multi-process regulation > phosphatidylinositol and inositol phosphate system > biosynthesis > phosphatidylinositol kinase activities (30); Multi-process regulation > phosphatidylinositol and inositol phosphate system > biosynthesis > inositol phosphate kinase activities (13)
